# Hormone signaling - Penicillium rubens
KEGG pathway pcs04081
Organism: Penicillium rubens (Eukaryotes > Fungi > Ascomycetes > Eurotiomycetes)
Projected from a reference pathway through KEGG orthologs, so not all of it need apply to this organism.
Class: Environmental Information Processing > Signaling molecules and interaction

Interactions and regulation (reference wiring, genes placed by orthology)
- 3',5'-Cyclic AMP activates N7525_004738 [PKA]/N7525_009823 [PKA].
- N7525_007209 [GNB1] activates N7525_000191 [RHOA].

Genes
- N7525_004738: uncharacterized protein [K04345; EC 2.7.11.11]
- N7525_009823: uncharacterized protein [K04345; EC 2.7.11.11]
- N7525_000191: uncharacterized protein [K04513]
- N7525_007209: uncharacterized protein [K04536]
- N7525_002945: uncharacterized protein [K04630]
- N7525_003002: uncharacterized protein [K04630]
- N7525_001904: uncharacterized protein [K07297]
